# Protein biosynthesis > organelle machinery > plastidial ribosome > small ribosomal subunit proteome > component psRPS17

Organism: Cardamine hirsuta
Source: MapMan bin assignment (PLAZA 5.0)

Genes assigned to this bin (1):
- CARHR074660

Identifier: 17.7.2.2.17
Parent bin: Protein biosynthesis > organelle machinery > plastidial ribosome > small ribosomal subunit proteome
